Molybdopterin biosynthesis in Halomicroarcula marina DT1

Genome GCF_024218775.1 (Euryarchaeota); 11 of 12 orthologous groups present.

- ModA, ABC-type molybdate transport system, periplasmic component (COG0725): NJQ44_RS03950 (WP_254273382.1, 358 aa), NJQ44_RS07780 (WP_254274118.1, 294 aa)
- ModC, ABC-type molybdate transport system, ATPase component (COG4148): NJQ44_RS03945 (WP_254273381.1, 235 aa)
- MoaA, GTP 3',8-cyclase MoaA (COG2896; EC 4.1.99.22): NJQ44_RS03940 (WP_254273380.1, 353 aa)
- MoaC, Molybdenum cofactor biosynthesis enzyme MoaC (COG0315; EC 4.6.1.17): NJQ44_RS07805 (WP_254274123.1, 158 aa)
- MoaE, Molybdopterin synthase catalytic subunit MoaE (COG0314; EC 2.8.1.12): NJQ44_RS07790 (WP_254274120.1, 276 aa)
- MoaD, Molybdopterin synthase sulfur carrier subunit MoaD (COG1977; EC 2.8.1.12): NJQ44_RS03995 (WP_254273391.1, 91 aa), NJQ44_RS14640 (WP_254272094.1, 91 aa)
- MobA, Molybdopterin-guanine dinucleotide biosynthesis protein A (COG0746; EC 2.7.7.77): NJQ44_RS01150 (WP_254272849.1, 194 aa), NJQ44_RS07815 (WP_254274125.1, 203 aa)
- MobB, Molybdopterin-guanine dinucleotide biosynthesis adapter protein (COG1763): NJQ44_RS07790 (WP_254274120.1, 276 aa)
- ThiF, Molybdopterin biosynthesis adenylyltransferase (COG0476; EC 2.7.7.80): NJQ44_RS04110 (WP_254273414.1, 271 aa)
- MoeA, Molybdopterin Mo-transferase (COG0303; EC 2.10.1.1): NJQ44_RS03930 (WP_254273378.1, 405 aa), NJQ44_RS03935 (WP_254273379.1, 615 aa), NJQ44_RS13830 (WP_254271936.1, 309 aa)
- MoaB, Molybdopterin adenylyltransferase MoaB/MogA (COG0521; EC 2.7.7.75): NJQ44_RS07810 (WP_254274124.1, 180 aa), NJQ44_RS14315 (WP_254272029.1, 328 aa)
Not found in this genome: ModB (COG4149)
